One subsystem of EMBL GEMs Micromonospora inositola DSM 43819, a genome-scale metabolic model of Micromonospora inositola DSM 43819: 119 reactions and 113 genes.
The model file names no subsystems; reactions are grouped by the subsystem or pathway that their identifiers have in BiGG, VMH, KEGG or MetaCyc, so a group may be only a fragment of its pathway.

- Chorismate + L-Glutamine -> 4-amino-4-deoxychorismate + L-Glutamate in the cytosol. 4-amino-4-deoxychorismate synthase (EC 2.6.1.85), no gene assigned.
- 4-amino-4-deoxychorismate -> 4-Aminobenzoate + H+ + Pyruvate in the cytosol. 4-aminobenzoate synthase (EC 4.1.3.38), encoded by WP_089012295.1.
- 4-Aminobenzoate + 6-hydroxymethyl-dihydropterin pyrophosphate -> Dihydropteroate + Diphosphate in the cytosol. Dihydropteroate synthase (EC 2.5.1.15), encoded by WP_089011367.1 or WP_089012154.1.
- ATP + Dihydropteroate + L-Glutamate -> ADP + 7,8-Dihydrofolate + H+ + Phosphate in the cytosol. Dihydrofolate synthase (EC 6.3.2.17), encoded by WP_089012971.1.
- 7,8-Dihydrofolate + H+ + NADPH <-> NADP+ + 5,6,7,8-Tetrahydrofolate in the cytosol. Dihydrofolate reductase (EC 1.5.1.3), no gene assigned.
- Glyceraldehyde 3-phosphate + H+ + Pyruvate -> CO2 + 1-deoxy-D-xylulose 5-phosphate in the cytosol. 1-deoxy-D-xylulose 5-phosphate synthase (EC 2.2.1.7), encoded by WP_089010484.1.
- 1-deoxy-D-xylulose 5-phosphate + H+ + NADPH -> 2-C-methyl-D-erythritol 4-phosphate + NADP+ in the cytosol. 1-deoxy-D-xylulose reductoisomerase (EC 1.1.1.267), encoded by WP_089010641.1.
- 2-C-methyl-D-erythritol 4-phosphate + CTP + H+ -> 4-(cytidine 5'-diphospho)-2-C-methyl-D-erythritol + Diphosphate in the cytosol. 2-C-methyl-D-erythritol 4-phosphate cytidylyltransferase (EC 2.7.7.60), encoded by WP_089012188.1 or WP_089015301.1.
- 4-(cytidine 5'-diphospho)-2-C-methyl-D-erythritol + ATP -> 2-phospho-4-(cytidine 5'-diphospho)-2-C-methyl-D-erythritol + ADP + H+ in the cytosol. 4-(cytidine 5'-diphospho)-2-C-methyl-D-erythritol kinase (EC 2.7.1.148), encoded by WP_089011283.1.
- 2-phospho-4-(cytidine 5'-diphospho)-2-C-methyl-D-erythritol -> 2-C-methyl-D-erythritol 2,4-cyclodiphosphate + CMP in the cytosol. 2-C-methyl-D-erythritol 2,4-cyclodiphosphate synthase (EC 4.6.1.12), encoded by WP_089012189.1.
- 2-C-methyl-D-erythritol 2,4-cyclodiphosphate + NADH -> 1-hydroxy-2-methyl-2-(E)-butenyl 4-diphosphate + H2O + NAD+ in the cytosol. 2C-methyl-D-erythritol 2,4 cyclodiphosphate dehydratase, encoded by WP_089010639.1.
- H+ + 1-hydroxy-2-methyl-2-(E)-butenyl 4-diphosphate + NADH -> Dimethylallyl diphosphate + H2O + NAD+ in the cytosol. 1-hydroxy-2-methyl-2-(E)-butenyl 4-diphosphate reductase (dmpp) (EC 1.17.1.2), encoded by WP_089011168.1 or WP_089013466.1.
- Dimethylallyl diphosphate + Isopentenyl diphosphate -> Geranyl diphosphate + Diphosphate in the cytosol. Dimethylallyltranstransferase (EC 2.5.1.1), encoded by WP_089011613.1 or WP_089013093.1 or WP_089013344.1.
- Geranyl diphosphate + Isopentenyl diphosphate -> Farnesyl diphosphate + Diphosphate in the cytosol. Geranyltranstransferase (EC 2.5.1.10), encoded by WP_089011183.1 or WP_089011613.1 or WP_089011733.1 or WP_089013093.1 or WP_089013344.1.
- Farnesyl diphosphate + 5 Isopentenyl diphosphate -> All-trans-Octaprenyl diphosphate + 5 Diphosphate in the cytosol. Octaprenyl pyrophosphate synthase (EC 2.5.1.90), encoded by WP_089011613.1 or WP_089013093.1 or WP_089013344.1.
- 1,4-Dihydroxy-2-naphthoate + H+ + All-trans-Octaprenyl diphosphate -> 2-Demethylmenaquinol 8 + CO2 + Diphosphate in the cytosol. 1,4-dihydroxy-2-naphthoate octaprenyltransferase (EC 2.5.1.74), encoded by WP_089011662.1 and WP_089011664.1.
- Isopentenyl diphosphate <-> Dimethylallyl diphosphate in the cytosol. Isopentenyl-diphosphate D-isomerase (EC 5.3.3.2), encoded by WP_089011735.1.
- H+ + 1-hydroxy-2-methyl-2-(E)-butenyl 4-diphosphate + NADH -> H2O + Isopentenyl diphosphate + NAD+ in the cytosol. 1-hydroxy-2-methyl-2-(E)-butenyl 4-diphosphate reductase (ipdp) (EC 1.17.1.2), encoded by WP_089011168.1 or WP_089013466.1.
- 1-deoxy-D-xylulose 5-phosphate + NAD+ + O-Phospho-4-hydroxy-L-threonine -> CO2 + H+ + 2 H2O + NADH + Pyridoxine 5'-phosphate + Phosphate in the cytosol. Pyridoxine 5'-phosphate synthase, no gene assigned.
- O2 + Pyridoxine 5'-phosphate -> Hydrogen peroxide + Pyridoxal 5'-phosphate in the cytosol. Pyridoxine 5'-phosphate oxidase (EC 1.4.3.5), encoded by WP_089011109.1 or WP_089015792.1.
- D-Alanine + Pyridoxal 5'-phosphate -> Pyridoxamine 5'-phosphate + Pyruvate in the cytosol. D-alanine transaminase, encoded by WP_089013936.1.
- H2O + Pyridoxamine 5'-phosphate -> Phosphate + Pyridoxamine in the cytosol. Hypothetical enyme (EC 3.1.3.74), encoded by WP_089016054.1.
- ATP + Pyridoxamine -> ADP + H+ + Pyridoxamine 5'-phosphate in the cytosol. Pyridoxamine kinase (EC 2.7.1.35), encoded by WP_089014623.1.
- H2O + O2 + Pyridoxamine 5'-phosphate -> Hydrogen peroxide + Ammonium + Pyridoxal 5'-phosphate in the cytosol. Pyridoxamine 5'-phosphate oxidase (EC 1.4.3.5), encoded by WP_089015792.1.
- L-Alanine + Pyridoxal 5'-phosphate -> Pyridoxamine 5'-phosphate + Pyruvate in the cytosol. Alanine transaminase, encoded by WP_089013936.1.
- H2O + Pyridoxal 5'-phosphate -> Phosphate + Pyridoxal in the cytosol. Pyridoxal 5-phosphate phosphatase (EC 3.1.3.74), encoded by WP_089011962.1 or WP_089014623.1 or WP_089016054.1.
- ATP + Pyridoxal -> ADP + H+ + Pyridoxal 5'-phosphate in the cytosol. Pyridoxal kinase (EC 2.7.1.35), encoded by WP_089014623.1.
- H2O + Pyridoxine 5'-phosphate -> Phosphate + Pyridoxine in the cytosol. Pyridoxine 5-phosphate phosphatase (EC 3.1.3.74), encoded by WP_089011962.1 or WP_089014623.1 or WP_089016054.1.
- ATP + Pyridoxine -> ADP + H+ + Pyridoxine 5'-phosphate in the cytosol. Pyridoxine kinase (EC 2.7.1.35), encoded by WP_089014623.1.
- ATP + L-Cysteine + 1-deoxy-D-xylulose 5-phosphate + L-Tyrosine -> 4-Methyl-5-(2-phosphoethyl)-thiazole + L-Alanine + AMP + CO2 + H+ + H2O + Diphosphate + 4-Hydroxy-benzyl alcohol in the cytosol. Thiazole phosphate synthesis, encoded by WP_089012522.1 or WP_089012524.1.
- 2-Methyl-4-amino-5-hydroxymethylpyrimidine diphosphate + 4-Methyl-5-(2-phosphoethyl)-thiazole + H+ -> Diphosphate + Thiamin monophosphate in the cytosol. Thiamine-phosphate diphosphorylase (EC 2.5.1.3), encoded by WP_089012521.1 or WP_089012525.1.
- ATP + Thiamin monophosphate -> ADP + Thiamine diphosphate in the cytosol. Thiamine-phosphate kinase (EC 2.7.4.16), encoded by WP_089010701.1.
- H2O + Thiamine diphosphate -> H+ + Phosphate + Thiamin monophosphate in the cytosol. Thiamin pyrophosphatase (EC 3.6.1.15), encoded by WP_089013888.1.
- 2 H2O + Thiamine diphosphate -> H+ + 2 Phosphate + Thiamin in the cytosol. Acidphosphatase (EC 3.1.3.2), encoded by WP_089012352.1.
- ATP + L-Cysteine + L-Glutamate -> ADP + Gamma-L-Glutamyl-L-cysteine + H+ + Phosphate in the cytosol. Gamma-glutamylcysteine synthetase (EC 6.3.2.2), encoded by WP_089013981.1.
- ATP + Gamma-L-Glutamyl-L-cysteine + Glycine -> ADP + Reduced glutathione + H+ + Phosphate in the cytosol. Glutathione synthetase (EC 6.3.2.3), no gene assigned.
- Formaldehyde + Reduced glutathione <-> Hydroxymethylglutathione in the cytosol. Formaldehyde glutathione ligase (spontaneous) (EC 4.4.1.22), spontaneous (no gene).
- Hydroxymethylglutathione + NAD+ <-> S-Formylglutathione + H+ + NADH in the cytosol. Formaldehyde dehydrogenase (EC 1.1.1, 1.1.1.284), encoded by WP_089015140.1.
- S-Formylglutathione + H2O -> Formate + Reduced glutathione + H+ in the cytosol. S-Formylglutathione hydralase (EC 3.1.2.12), encoded by WP_089012822.1 or WP_089014001.1 or WP_089015392.1.
- ATP + L-Glutamate + TRNA (Glu) -> AMP + L-Glutamyl-tRNA(Glu) + Diphosphate in the cytosol. Glutamyl-tRNA synthetase (EC 6.1.1.24), encoded by WP_089013158.1.
- L-Glutamyl-tRNA(Glu) + H+ + NADPH -> L-Glutamate 1-semialdehyde + NADP+ + TRNA (Glu) in the cytosol. Glutamyl-tRNA reductase (EC 1.2.1.70), encoded by WP_089012356.1.
- L-Glutamate 1-semialdehyde <-> 5-Amino-4-oxopentanoate in the cytosol. Glutamate-1-semialdehyde aminotransferase (EC 5.4.3.8), encoded by WP_089011676.1.
- 2 5-Amino-4-oxopentanoate -> H+ + 2 H2O + Porphobilinogen in the cytosol. Porphobilinogen synthase (EC 4.2.1.24), encoded by WP_089012359.1.
- H2O + 4 Porphobilinogen -> Hydroxymethylbilane + 4 Ammonium in the cytosol. Hydroxymethylbilane synthase (EC 4.3.1.8), encoded by WP_089012357.1.
- Hydroxymethylbilane -> H2O + Uroporphyrinogen III in the cytosol. Uroporphyrinogen-III synthase (EC 4.2.1.75), encoded by WP_089012358.1.
- 2 S-Adenosyl-L-methionine + Uroporphyrinogen III -> 2 S-Adenosyl-L-homocysteine + Dihydrosirohydrochlorin + H+ in the cytosol. Uroporphyrinogen methyltransferase (EC 2.1.1.107), encoded by WP_089012922.1.
- Dihydrosirohydrochlorin + NAD+ -> H+ + NADH + Sirohydrochlorin in the cytosol. Sirohydrochlorin dehydrogenase (NAD) (EC 1.3.1.76), encoded by WP_089012922.1.
- Fe2+ + Sirohydrochlorin -> 3 H+ + Siroheme in the cytosol. Sirohydrochlorin ferrochelatase (EC 4.99.1.4), encoded by WP_089012922.1.
- Dihydrosirohydrochlorin + NAD+ -> H+ + NADH + Sirohydrochlorin 2 in the cytosol. SHCHD3, encoded by WP_089012922.1.
- 4 H+ + Uroporphyrinogen III -> 4 CO2 + Coproporphyrinogen III in the cytosol. Uroporphyrinogen decarboxylase (uroporphyrinogen III) (EC 4.1.1.37), encoded by WP_089010471.1.
- Coproporphyrinogen III + 2 H+ + O2 -> 2 CO2 + 2 H2O + Protoporphyrinogen IX in the cytosol. Coproporphyrinogen oxidase (O2 required) (EC 1.3.3.3), encoded by WP_089013030.1.
- 1.5 O2 + Protoporphyrinogen IX -> 3 H2O + Protoporphyrin in the cytosol. Protoporphyrinogen oxidase (aerobic) (EC 1.3.3.4), encoded by WP_089012803.1 or WP_089013099.1 or WP_089015657.1.
- Fe2+ + Protoporphyrin -> 2 H+ + Protoheme in the cytosol. Ferrochelatase (EC 4.99.1.1), encoded by WP_089013562.1.
- L-Glutamate + 2-Oxo-3-hydroxy-4-phosphobutanoate <-> 2-Oxoglutarate + O-Phospho-4-hydroxy-L-threonine in the cytosol. O-Phospho-4-hydroxy-L-threonine:2-oxoglutarate aminotransferase (EC 2.6.1.52), encoded by WP_089011478.1.
- H2O + O-Phospho-4-hydroxy-L-threonine -> 4-Hydroxy-L-threonine + Phosphate in the cytosol. 4-Hydroxy-L-threonine synthase (EC 4.2.3.1), encoded by WP_089012793.1.
- 4-Hydroxy-L-threonine + ATP -> ADP + H+ + O-Phospho-4-hydroxy-L-threonine in the cytosol. 4-Hydroxy-L-threonine kinase (EC 2.7.1), no gene assigned.
- 2-Demethylmenaquinone 8 + S-Adenosyl-L-methionine -> S-Adenosyl-L-homocysteine + H+ + Menaquinone 8 in the cytosol. S-adenosylmethione:2-demethylmenaquinone methyltransferase, encoded by WP_089011592.1 or WP_089012333.1.
- 5-amino-1-(5-phospho-D-ribosyl)imidazole + H2O -> 4-Amino-2-methyl-5-phosphomethylpyrimidine + 2 Formate + 4 H+ in the cytosol. 4-amino-2-methyl-5-phosphomethylpyrimidine synthetase, encoded by WP_089012526.1.
- 4-Amino-2-methyl-5-phosphomethylpyrimidine + ATP -> 2-Methyl-4-amino-5-hydroxymethylpyrimidine diphosphate + ADP in the cytosol. Phosphomethylpyrimidine kinase (EC 2.7.4.7), encoded by WP_089012525.1.
- 2-Methyl-4-amino-5-hydroxymethylpyrimidine diphosphate + H2O -> 4-Amino-2-methyl-5-phosphomethylpyrimidine + H+ + Phosphate in the cytosol. 2-Methyl-4-amino-5-hydroxymethylpyrimidine diphosphatase, encoded by WP_089011963.1 or WP_089013888.1.
- 5-amino-1-(5-phospho-D-ribosyl)imidazole + H2O + NAD+ -> 4-Amino-2-methyl-5-phosphomethylpyrimidine + 2 Formate + 3 H+ + NADH in the cytosol. 4-amino-2-methyl-5-phosphomethylpyrimidine synthetase, encoded by WP_089012526.1.
- L-Aspartate + H+ -> Beta-Alanine + CO2 in the cytosol. Aspartate 1-decarboxylase (EC 4.1.1.15), encoded by WP_089012169.1.
- Beta-Alanine + ATP + (R)-Pantoate -> AMP + H+ + (R)-Pantothenate + Diphosphate in the cytosol. Pantothenate synthase (EC 6.3.2.1), encoded by WP_089012168.1.
- ATP + (R)-Pantothenate -> D-4'-Phosphopantothenate + ADP + H+ in the cytosol. Pantothenate kinase (EC 2.7.1.33), encoded by WP_089012172.1.
- D-4'-Phosphopantothenate + CTP + L-Cysteine -> N-((R)-4-Phosphopantothenoyl)-L-cysteine + CMP + H+ + Diphosphate in the cytosol. Phosphopantothenate-cysteine ligase (EC 6.3.2.5), encoded by WP_089013192.1 or WP_089015083.1.
- N-((R)-4-Phosphopantothenoyl)-L-cysteine + H+ -> CO2 + Pantetheine 4'-phosphate in the cytosol. Phosphopantothenoylcysteine decarboxylase (EC 4.1.1.36), encoded by WP_089013192.1 or WP_089015083.1.
- ATP + H+ + Pantetheine 4'-phosphate -> Dephospho-CoA + Diphosphate in the cytosol. Pantetheine-phosphate adenylyltransferase (EC 2.7.7.3), encoded by WP_089010695.1.
- ATP + Dephospho-CoA -> ADP + CoA + H+ in the cytosol. Dephospho-CoA kinase (EC 2.7.1.24), encoded by WP_089016038.1.
- L-Aspartate + Fumarate -> H+ + Iminoaspartate + Succinate in the cytosol. L-aspartate oxidase (EC 1.5.99), encoded by WP_089012170.1.
- Dihydroxyacetone phosphate + Iminoaspartate -> 2 H2O + Phosphate + Quinolinate in the cytosol. Quinolinate synthase (EC 2.5.1.72), encoded by WP_089016018.1.
- 2 H+ + 5-Phospho-alpha-D-ribose 1-diphosphate + Quinolinate -> CO2 + Nicotinate D-ribonucleotide + Diphosphate in the cytosol. Nicotinate-nucleotide diphosphorylase (carboxylating) (EC 2.4.2.19), encoded by WP_089012171.1.
- L-Cysteine + Dethiobiotin -> L-Alanine + Biotin + 2 H+ in the cytosol. Biotin synthase (ala-L producing), encoded by WP_089010433.1.
- Dethiobiotin + 2 Sulfur <-> Biotin + Hydrogen sulfide in the cytosol. Biotin synthase (EC 2.8.1.6), encoded by WP_089010433.1.
- D-Ribulose 5-phosphate -> 3,4-dihydroxy-2-butanone 4-phosphate + Formate + H+ in the cytosol. 3,4-Dihydroxy-2-butanone-4-phosphate synthase (EC 4.1.99.12), encoded by WP_089013816.1.
- 4-(1-D-Ribitylamino)-5-aminouracil + 3,4-dihydroxy-2-butanone 4-phosphate -> 6,7-Dimethyl-8-(1-D-ribityl)lumazine + 2 H2O + Phosphate in the cytosol. Riboflavin synthase (EC 2.5.1.78), encoded by WP_089015066.1 and WP_089015069.1.
- 2 6,7-Dimethyl-8-(1-D-ribityl)lumazine -> 4-(1-D-Ribitylamino)-5-aminouracil + Riboflavin in the cytosol. Riboflavin synthase (EC 2.5.1.9), encoded by WP_089015066.1 and WP_089015069.1.
- ATP + Riboflavin -> ADP + FMN + H+ in the cytosol. Riboflavin kinase (EC 2.7.1.26), encoded by WP_089010595.1 or WP_089011521.1.
- ATP + FMN + H+ -> FAD + Diphosphate in the cytosol. FMN adenylyltransferase (EC 2.7.7.2), encoded by WP_089010595.1.
- FMN + H+ + NADH -> Reduced FMN + NAD+ in the cytosol. FMN reductase (EC 1.5.1.42), encoded by WP_089010631.1 or WP_089011563.1 or WP_089015045.1.
- FMN + H+ + NADPH -> Reduced FMN + NADP+ in the cytosol. FMN reductase (EC 1.5.1.39), encoded by WP_089011563.1 or WP_089015045.1.
- D-Erythrose 4-phosphate + H2O + NAD+ <-> 4-Phospho-D-erythronate + 2 H+ + NADH in the cytosol. Erythrose 4-phosphate dehydrogenase (EC 1.2.1.72), no gene assigned.
- 4-Phospho-D-erythronate + NAD+ <-> H+ + NADH + 2-Oxo-3-hydroxy-4-phosphobutanoate in the cytosol. Erythronate 4-phosphate (4per) dehydrogenase (EC 1.1.1.290), no gene assigned.
- FAD + H+ + NADH -> FADH2 + NAD+ in the cytosol. FAD reductase (EC 1.5.1.45), encoded by WP_089014460.1.
- ATP + GDP -> AMP + H+ + Guanosine 3',5'-bis(diphosphate) in the cytosol. GDP diphosphokinase (EC 2.7.6.5), no gene assigned.
- H2O + Guanosine 3',5'-bis(diphosphate) -> GDP + Diphosphate in the cytosol. Guanosine-3',5'-bis(diphosphate) 3'-diphosphatase (EC 3.1.7.2), encoded by WP_089011157.1.
- Reduced glutathione + H2O -> Cys-Gly + L-Glutamate in the periplasm. Glutathione hydralase (periplasmic) (EC 3.4.19, 3.4.19.13), no gene assigned.
- GTP + H2O -> 2-Amino-4-hydroxy-6-(erythro-1,2,3-trihydroxypropyl)dihydropteridine triphosphate + Formate + H+ in the cytosol. GTP cyclohydrolase I (EC 3.5.4.16), encoded by WP_089012143.1 or WP_089014247.1.
- 2-Amino-4-hydroxy-6-(erythro-1,2,3-trihydroxypropyl)dihydropteridine triphosphate + H2O -> Dihydroneopterin monophosphate + H+ + Diphosphate in the cytosol. Dihydroneopterin triphosphate pyrophosphatase (EC 3.6.1.67), encoded by WP_089010663.1 or WP_089010713.1 or WP_089012409.1 or WP_089012585.1 or WP_089012586.1 or WP_089012650.1 or WP_089014889.1 or WP_089015184.1.
- Dihydroneopterin monophosphate + H2O -> Dihydroneopterin + Phosphate in the cytosol. Dihydroneopterin monophosphate dephosphorylase (EC 3.6.1.-), encoded by WP_089010663.1 or WP_089012113.1 or WP_089012409.1 or WP_089015184.1.
- Dihydroneopterin <-> 6-hydroxymethyl dihydropterin + Glycolaldehyde in the cytosol. Dihydroneopterin aldolase reversible (EC 4.1.2.25), encoded by WP_089012155.1.
- 6-hydroxymethyl dihydropterin + ATP -> 6-hydroxymethyl-dihydropterin pyrophosphate + AMP + H+ in the cytosol. 6-hydroxymethyl-dihydropterin pyrophosphokinase (EC 2.7.6.3), no gene assigned.
- GTP + 3 H2O -> 2,5-Diamino-6-(ribosylamino)-4-(3H)-pyrimidinone 5'-phosphate + Formate + 2 H+ + Diphosphate in the cytosol. GTP cyclohydrolase II (25drapp) (EC 3.5.4.25), encoded by WP_089013816.1.
- 2,5-Diamino-6-(ribosylamino)-4-(3H)-pyrimidinone 5'-phosphate + H+ + H2O -> 5-Amino-6-(5'-phosphoribosylamino)uracil + Ammonium in the cytosol. Diaminohydroxyphosphoribosylaminopryrimidine deaminase (25drapp) (EC 3.5.4.26), encoded by WP_089015070.1.
- 5-Amino-6-(5'-phosphoribosylamino)uracil + H+ + NADPH -> 5-Amino-6-(5'-phosphoribitylamino)uracil + NADP+ in the cytosol. 5-amino-6-(5-phosphoribosylamino)uracil reductase (EC 1.1.1.193), encoded by WP_089010443.1 or WP_089015070.1.
- 5-Amino-6-(5'-phosphoribitylamino)uracil + H2O -> 4-(1-D-Ribitylamino)-5-aminouracil + Phosphate in the cytosol. Pyrimidine phosphatase (EC 3.1.3.-), no gene assigned.
- ATP + GTP -> AMP + Guanosine 3'-diphosphate 5'-triphosphate + H+ in the cytosol. GTP diphosphokinase (EC 2.7.6.5), encoded by WP_089015119.1.
- Guanosine 3'-diphosphate 5'-triphosphate + H2O -> GTP + Diphosphate in the cytosol. Guanosine 3'-diphosphate 5'-triphosphate 3'-diphosphatase (EC 3.1.7.2), encoded by WP_089011157.1.
- 4-Methyl-5-(2-hydroxyethyl)-thiazole + ATP -> 4-Methyl-5-(2-phosphoethyl)-thiazole + ADP + H+ in the cytosol. Hydroxyethylthiazole kinase (EC 2.7.1.50), no gene assigned.
- 4-Amino-5-hydroxymethyl-2-methylpyrimidine + ATP -> 4-Amino-2-methyl-5-phosphomethylpyrimidine + ADP + H+ in the cytosol. Hydroxymethylpyrimidine kinase (ATP) (EC 2.7.1.49), encoded by WP_089012525.1 or WP_089014623.1.
- H+ + Octanoyl-ACP (n-C8:0ACP) -> Acyl carrier protein + Octanoate (protein bound) in the cytosol. Lipoyl(octanoyl) transferase, encoded by WP_089013254.1.
- [4Fe-4S] iron-sulfur cluster + 2 S-Adenosyl-L-methionine + H+ + NAD+ + Octanoate (protein bound) -> [2Fe-2S] iron-sulfur cluster + 2 5'-Deoxyadenosine + 2 Fe2+ + Lipoate (protein bound) + 2 L-Methionine + NADH in the cytosol. Lipoate synthase, encoded by WP_089013252.1.
- [2Fe-2S] iron-sulfur cluster + S-Adenosyl-L-methionine + Dethiobiotin -> [2Fe-1S] desulfurated iron-sulfur cluster + Biotin + 5'-Deoxyadenosine + H+ + L-Methionine in the cytosol. Biotin synthase, no gene assigned.
- [2Fe-1S] desulfurated iron-sulfur cluster + IscS with bound sulfur + IscU scaffold protein -> 4 H+ + IscS sulfur acceptor protein + IscU with bound [2Fe-2S] cluster in the cytosol. ISC [2Fe-2S] regeneration, encoded by WP_089010762.1 and WP_089013515.1.
- L-Cysteine + IscS sulfur acceptor protein -> L-Alanine + IscS with bound sulfur in the cytosol. ISC Cysteine desulfuration, encoded by WP_089010762.1.
- FADH2 + 2 Fe2+ + 2 IscS with bound sulfur + IscU with bound [2Fe-2S] cluster -> FAD + 6 H+ + 2 IscS sulfur acceptor protein + IscU with two bound [2Fe-2S] clusters in the cytosol. ISC [2Fe-2S] Synthesis II, encoded by WP_089010762.1 and WP_089013515.1.
- FADH2 + 2 H+ + IscU with two bound [2Fe-2S] clusters -> FAD + IscU with bound [4Fe-4S] cluster in the cytosol. ISC [4Fe-4S] Reduction, encoded by WP_089013515.1 or (WP_089010762.1 and WP_089013515.1).
- 4 H+ + IscU with bound [4Fe-4S] cluster -> [4Fe-4S] iron-sulfur cluster + IscU scaffold protein in the cytosol. ISC [4Fe-4S] Transfer, encoded by (WP_089010762.1 and WP_089013515.1) or (WP_089013290.1 and WP_089013515.1).
- 4 H+ + IscU with bound [2Fe-2S] cluster -> [2Fe-2S] iron-sulfur cluster + IscU scaffold protein in the cytosol. ISC [2Fe-2S] Transfer, encoded by (WP_089010762.1 and WP_089013515.1) or (WP_089013290.1 and WP_089013515.1).
- 5'-Deoxyadenosine + H2O -> 5'-deoxyribose + Adenine in the cytosol. 5'-deoxyadenosine nuclosidase, no gene assigned.
- 3-Methyl-2-oxobutanoate + H2O + 5,10-Methylenetetrahydrofolate -> 2-Dehydropantoate + 5,6,7,8-Tetrahydrofolate in the cytosol. 3-methyl-2-oxobutanoate hydroxymethyltransferase (EC 2.1.2.11), encoded by WP_089013215.1.
- 2-Dehydropantoate + H+ + NADPH -> NADP+ + (R)-Pantoate in the cytosol. 2-dehydropantoate 2-reductase (EC 1.1.1.169), encoded by WP_089010738.1 or WP_089011192.1.
- H2O + NAD+ -> AMP + 2 H+ + NMN in the cytosol. NAD diphosphatase (EC 3.6.1.9), encoded by WP_089010756.1 or WP_089012679.1 or WP_089015868.1.
- ATP + H+ + NMN -> NAD+ + Diphosphate in the cytosol. Nicotinamide-nucleotide adenylyltransferase (EC 2.7.7.18), encoded by WP_089010663.1 or WP_089016039.1.
- ATP + NAD+ -> ADP + H+ + NADP+ in the cytosol. NAD kinase (EC 2.7.1.23), encoded by WP_089015032.1 or WP_089015272.1.
- H2O + NAD+ -> ADPribose + H+ + Nicotinamide in the cytosol. NAD nucleosidase (EC 3.5.1.-), no gene assigned.
- H2O + Nicotinamide -> Nicotinate + Ammonium in the cytosol. Nicotinamidase (EC 3.5.1.19), encoded by WP_089010870.1 or WP_089014952.1.
- ATP + H2O + Nicotinate + 5-Phospho-alpha-D-ribose 1-diphosphate -> ADP + Nicotinate D-ribonucleotide + Phosphate + Diphosphate in the cytosol. Nicotinic acid mononucleotide pyrophosphorylase (EC 6.3.4.21), encoded by WP_089010869.1.
- ATP + Deamino-NAD+ + Ammonium -> AMP + H+ + NAD+ + Diphosphate in the cytosol. NAD synthase (nh3) (EC 6.3.1.5), encoded by WP_089013216.1.
- ATP + N Ribosylnicotinamide C11H15N2O5 -> ADP + H+ + NMN in the cytosol. Ribosylnicotinamide kinase (EC 2.7.1.22), encoded by WP_089016039.1 or WP_089016082.1.

Subsystem: Cofactor and Prosthetic Group Biosynthesis